# Sulfur relay system - Wansuia hejianensis
KEGG pathway whj04122
Organism: Wansuia hejianensis (Prokaryotes > Bacteria > Clostridia > Wansuia)
The steps and any description are KEGG's general ones. This genome's genes are matched to them by orthology.
Class: Genetic Information Processing > Folding, sorting and degradation

Interactions and regulation (reference wiring, genes placed by orthology)
  Key: -> activation, -| inhibition, => induced expression, =| repressed expression, --- binding, -+- dissociation, ..> indirect effect, -/- lost interaction, ... state change.
  nifS/H9Q79_18180 [iscS] -> thiI
  thiI --- thiF
  thiS -> thiF

Genes
  nifS (H9Q79_00915): cysteine desulfurase NifS [K04487; EC 2.8.1.7]
  H9Q79_18180: cysteine desulfurase [K04487; EC 2.8.1.7]
  mnmA (H9Q79_00925): tRNA 2-thiouridine(34) synthase MnmA [K00566; EC 2.8.1.13]
  moaA (H9Q79_11640): GTP 3',8-cyclase MoaA [K03639; EC 4.1.99.22]
  moaC (H9Q79_11645): cyclic pyranopterin monophosphate synthase MoaC [K03637; EC 4.6.1.17]
  thiI (H9Q79_18185): tRNA 4-thiouridine(8) synthase ThiI [K03151; EC 2.8.1.4]
  thiS (H9Q79_09915): sulfur carrier protein ThiS [K03154]
  thiF (H9Q79_09910): sulfur carrier protein ThiS adenylyltransferase ThiF [K03148; EC 2.7.7.73]
